# Riboflavin metabolism - Rahnella sikkimica
KEGG pathway rox00740
Organism: Rahnella sikkimica (Prokaryotes > Bacteria > Enterobacteria > Rahnella)
Derived from the reference map by orthology, which does not show that the pathway is active here.
Class: Metabolism > Metabolism of cofactors and vitamins

Riboflavin biosynthesis, plants and bacteria, GTP => riboflavin/FMN/FAD (module M00125, complete in this genome):
(1) GTP => 2,5-Diamino-6-(5-phospho-D-ribosylamino)pyrimidin-4(3H)-one. GTP + 4 H2O <=> Formate + 2,5-Diamino-6-(5-phospho-D-ribosylamino)pyrimidin-4(3H)-one + 2 Orthophosphate (R00425, EC 3.5.4.25). Catalysed by GTP cyclohydrolase II: BV494_03825.
(2) 2,5-Diamino-6-(5-phospho-D-ribosylamino)pyrimidin-4(3H)-one => 5-Amino-6-(5'-phosphoribosylamino)uracil. 2,5-Diamino-6-(5-phospho-D-ribosylamino)pyrimidin-4(3H)-one + H2O <=> 5-Amino-6-(5'-phosphoribosylamino)uracil + Ammonia (R03459, EC 3.5.4.26). Catalysed by diaminohydroxyphosphoribosylaminopyrimidine deaminase / 5-amino-6-(5-phosphoribosylamino)uracil reductase: BV494_11985.
(3) 5-Amino-6-(5'-phosphoribosylamino)uracil => 5-Amino-6-(5'-phospho-D-ribitylamino)uracil. 5-Amino-6-(5'-phospho-D-ribitylamino)uracil + NADP+ <=> 5-Amino-6-(5'-phosphoribosylamino)uracil + NADPH + H+ (R03458, EC 1.1.1.193). Catalysed by diaminohydroxyphosphoribosylaminopyrimidine deaminase / 5-amino-6-(5-phosphoribosylamino)uracil reductase: BV494_11985.
(4) 5-Amino-6-(5'-phospho-D-ribitylamino)uracil => 5-Amino-6-(1-D-ribitylamino)uracil. 5-Amino-6-(5'-phospho-D-ribitylamino)uracil + H2O <=> 5-Amino-6-(1-D-ribitylamino)uracil + Orthophosphate (R07280, EC 3.1.3.104). Catalysed by FMN hydrolase / 5-amino-6-(5-phospho-D-ribitylamino)uracil phosphatase: BV494_22340; FMN hydrolase / 5-amino-6-(5-phospho-D-ribitylamino)uracil phosphatase: BV494_17855.
(5) New starting compound: D-Ribulose 5-phosphate => L-3,4-Dihydroxybutan-2-one 4-phosphate. D-Ribulose 5-phosphate <=> L-3,4-Dihydroxybutan-2-one 4-phosphate + Formate (R07281, EC 4.1.99.12). Catalysed by 3,4-dihydroxy 2-butanone 4-phosphate synthase: BV494_19995.
(6) 5-Amino-6-(1-D-ribitylamino)uracil + L-3,4-Dihydroxybutan-2-one 4-phosphate => 6,7-Dimethyl-8-(D-ribityl)lumazine. 5-Amino-6-(1-D-ribitylamino)uracil + L-3,4-Dihydroxybutan-2-one 4-phosphate <=> 6,7-Dimethyl-8-(D-ribityl)lumazine + 2 H2O + Orthophosphate (R04457, EC 2.5.1.78). Catalysed by 6,7-dimethyl-8-ribityllumazine synthase: BV494_11980.
(7) 6,7-Dimethyl-8-(D-ribityl)lumazine => Riboflavin. 2 6,7-Dimethyl-8-(D-ribityl)lumazine <=> Riboflavin + 5-Amino-6-(1-D-ribitylamino)uracil (R00066, EC 2.5.1.9). Catalysed by riboflavin synthase: BV494_08730.
(8) Riboflavin => FMN. ATP + Riboflavin <=> ADP + FMN (R00549, EC 2.7.1.26). Catalysed by riboflavin kinase / FMN adenylyltransferase: BV494_13690.
(9) FMN => FAD. ATP + FMN <=> Diphosphate + FAD (R00161, EC 2.7.7.2). Catalysed by riboflavin kinase / FMN adenylyltransferase: BV494_13690.

Further reactions:
  FMN => Riboflavin. FMN + H2O <=> Riboflavin + Orthophosphate (R00548, EC 3.1.3.102, 3.1.3.2). Catalysed by acid phosphatase (class A): BV494_01245, BV494_19750; FMN hydrolase / 5-amino-6-(5-phospho-D-ribitylamino)uracil phosphatase: BV494_22340; FMN hydrolase / 5-amino-6-(5-phospho-D-ribitylamino)uracil phosphatase: BV494_17855.
  Riboflavin => Reduced riboflavin. Reduced riboflavin + NADP+ <=> Riboflavin + NADPH + H+ (R05707, EC 1.5.1.41). Catalysed by NAD(P)H-flavin reductase: BV494_18225.
  FMN => Reduced FMN. Reduced FMN + NAD+ <=> FMN + NADH + H+ (R05705, EC 1.5.1.41). Catalysed by NAD(P)H-flavin reductase: BV494_18225.
  Dimethylallyl phosphate + Reduced FMN => Prenylated FMNH2. Dimethylallyl phosphate + Reduced FMN <=> Prenylated FMNH2 + Orthophosphate (R11225, EC 2.5.1.129). Catalysed by flavin prenyltransferase: BV494_01490, BV494_22885.
  FMN => Reduced FMN. Reduced FMN + NADP+ <=> FMN + NADPH + H+ (R05706, EC 1.5.1.38). Catalysed by FMN reductase: BV494_02810.
  Riboflavin => Reduced riboflavin. Reduced riboflavin + NAD+ <=> Riboflavin + NADH + H+ (R09750, EC 1.5.1.41). Catalysed by NAD(P)H-flavin reductase: BV494_18225.
  Dimethylallyl diphosphate => Dimethylallyl phosphate. Dimethylallyl diphosphate + H2O <=> Dimethylallyl phosphate + Orthophosphate (R12896, EC 3.6.1.-). Catalysed by ADP-ribose diphosphatase: BV494_20025; phosphatase NudJ: BV494_09545.
  Prenol => Dimethylallyl phosphate. Prenol + ATP <=> Dimethylallyl phosphate + ADP (R12897, EC 2.7.1.-). Catalysed by hydroxyethylthiazole kinase: BV494_00585.

Modules complete in this genome:
  Riboflavin biosynthesis, plants and bacteria, GTP => riboflavin/FMN/FAD (M00125)
